Gene set: PI3K-AKT_SIGNALING_PATHWAY
Species: Gossypium arboreum
Database: PlantGSEA
Description: ko04151 PI3K-Akt signaling pathway

Genes (4):
- Cotton_A_36314
- Cotton_A_15335
- Cotton_A_40328
- Cotton_A_04342
